# Sulfurihydrogenibium sp. YO3AOP1

Carbohydrate-active enzymes of this genome, by CAZy family (locus or protein name [GenBank protein]).
Taxonomy ID: 436114
Lineage: cellular organisms; Bacteria; Pseudomonadati; Aquificota; Aquificia; Aquificales; Hydrogenothermaceae; Sulfurihydrogenibium; unclassified Sulfurihydrogenibium
Glycoside Hydrolases (GH) in 9 proteins; GlycosylTransferases (GT) in 30 proteins; Carbohydrate Esterases (CE) in 3 proteins; Carbohydrate-Binding Modules (CBM) in 2 proteins

GH15 (1): SYO3AOP1_0709 [ACD66345.1]
GH23 (3): SYO3AOP1_0176 [ACD65821.1]; SYO3AOP1_0253 [ACD65898.1]; SYO3AOP1_1137 [ACD66751.1]
GH23+CBM50 (1): SYO3AOP1_0411 [ACD66054.1]
GH57 (3): SYO3AOP1_0560 [ACD66200.1]; SYO3AOP1_0998 [ACD66617.1]; SYO3AOP1_0999 [ACD66618.1]
GH166+CE21 (1): SYO3AOP1_0535 [ACD66175.1]
GT2 (8): SYO3AOP1_0309 [ACD65954.1]; SYO3AOP1_0681 [ACD66317.1]; SYO3AOP1_0991 [ACD66610.1]; SYO3AOP1_1007 [ACD66626.1]; SYO3AOP1_1200 [ACD66811.1]; SYO3AOP1_1402 [ACD67008.1]; SYO3AOP1_1404 [ACD67009.1]; SYO3AOP1_1551 [ACD67149.1]
GT2+GT2+GT2 (1): SYO3AOP1_1565 [ACD67163.1]
GT4 (10): SYO3AOP1_0533 [ACD66173.1]; SYO3AOP1_1005 [ACD66624.1]; SYO3AOP1_1008 [ACD66627.1]; SYO3AOP1_1145 [ACD66757.1]; SYO3AOP1_1197 [ACD66808.1]; SYO3AOP1_1199 [ACD66810.1]; SYO3AOP1_1396 [ACD67003.1]; SYO3AOP1_1397 [ACD67004.1]; SYO3AOP1_1399 [ACD67006.1]; SYO3AOP1_1755 [ACD67352.1]
GT5 (1): SYO3AOP1_1386 [ACD66993.1]
GT9 (2): SYO3AOP1_0389 [ACD66032.1]; SYO3AOP1_1515 [ACD67117.1]
GT19 (1): SYO3AOP1_0140 [ACD65786.1]
GT28 (1): SYO3AOP1_0418 [ACD66061.1]
GT30 (1): SYO3AOP1_1467 [ACD67069.1]
GT51 (1): SYO3AOP1_0754 [ACD66387.1]
GT83 (2): SYO3AOP1_0086 [ACD65734.1]; SYO3AOP1_0526 [ACD66166.1]
GT117 (1): SYO3AOP1_1010 [ACD66629.1]
GTnc (1): SYO3AOP1_1398 [ACD67005.1]
CE4 (1): SYO3AOP1_1247 [ACD66858.1]
CE11 (1): SYO3AOP1_1715 [ACD67313.1]
CBM50+CBM50+CBM50+CBM50+CBM50 (1): SYO3AOP1_1448 [ACD67050.1]